Cell wall organisation > sporopollenin > exine wall formation > exine patterning factor (NEF1)
Calamus simplicifolius, MapMan bin assignment (PLAZA 5.0)

Identifier: 21.8.3.2
Parent bin: Cell wall organisation > sporopollenin > exine wall formation

Genes assigned to this bin (3):
- CALSI_Maker00011264
- CALSI_Maker00047716
- CALSI_Maker00016727
